Organism: Dioscorea dumetorum
Source: MapMan bin assignment (PLAZA 5.0)

Genes assigned to this bin (2):
- DDU440G0027
- DDU771G0003

MapMan bin: Lipid metabolism > glycerolipid biosynthesis > phosphatidylethanolamine > CDP-ethanolamine pathway > ethanolamine kinase
Identifier: 5.2.4.1.2
Parent bin: Lipid metabolism > glycerolipid biosynthesis > phosphatidylethanolamine > CDP-ethanolamine pathway
